Organism: Xianfuyuplasma coldseepsis zrk13, genome GCF_014023125.1 (Mycoplasmota); 3 of 3 orthologous groups of one pathway present.

- ThrB, Homoserine kinase (COG0083; EC 2.7.1.39): G4Z02_RS00985 (WP_258877987.1, 286 aa)
  L-homoserine + ATP = O-phospho-L-homoserine + ADP + H(+)
- SrkA, Homoserine kinase (COG2334; EC 2.7.1.39): G4Z02_RS01565 (WP_258878100.1, 330 aa)
  L-homoserine + ATP = O-phospho-L-homoserine + ADP + H(+)
- ThrC, Threonine synthase (COG0498; EC 4.2.3.1): G4Z02_RS00980 (WP_258877986.1, 481 aa), G4Z02_RS01120 (WP_258878012.1, 426 aa)
  O-phospho-L-homoserine + H2O = L-threonine + phosphate

Pathway or system: Threonine biosynthesis.
